Fructose and mannose metabolism in Actinomyces europaeus UMB0652 ERR1203664 17957 1 76 1
Subsystem of AGORA2 Actinomyces europaeus UMB0652 ERR1203664 17957 1 76 1, a genome-scale metabolic model of Actinomyces europaeus UMB0652 ERR1203664 17957 1 76 1, version 2.01. It holds 5 reactions and 7 genes.

1. D-Fructose 1-Phosphate D-Glyceraldehyde-3-Phosphate-Lyase, EC 4.1.2.13
   D-Fructose 1-phosphate <-> Dihydroxyacetone phosphate + D-Glyceraldehyde  (cytosol)
   Genes: CJ185_RS07635 or CJ185_RS04575

2. Phosphomannomutase, EC 5.4.2.8
   D-Mannose 1-phosphate <-> D-Mannose 6-phosphate  (cytosol)
   Genes: CJ185_RS02680

3. Mannose-6-Phosphate Isomerase, EC 5.3.1.8
   D-Mannose 6-phosphate <-> D-Fructose 6-phosphate  (cytosol)
   Genes: CJ185_RS08040 or CJ185_RS07655

4. D-Sorbitol Dehydrogenase (D-Fructose Producing), EC 1.1.1.14, 1.1.1.15
   NAD+ + D-glucitol -> D-Fructose + H+ + NADH  (cytosol)
   Genes: CJ185_RS06305

5. Hexokinase (D-Fructose:ATP), EC 2.7.1.1, 2.7.1.4
   ATP + D-Fructose -> ADP + D-Fructose 6-phosphate + H+  (cytosol)
   Genes: CJ185_RS07195

Genes: CJ185_RS07635, CJ185_RS04575, CJ185_RS07195, CJ185_RS08040, CJ185_RS07655, CJ185_RS02680, CJ185_RS06305